# RNA biosynthesis > RNA polymerase II-dependent transcription > transcription elongation > ELONGATOR transcription elongation complex

Organism: Zostera marina
Source: MapMan bin assignment (PLAZA 5.0)

RNA biosynthesis > RNA polymerase II-dependent transcription > transcription elongation > ELONGATOR transcription elongation complex > component ELP1 (1):
Zosma04g15260

RNA biosynthesis > RNA polymerase II-dependent transcription > transcription elongation > ELONGATOR transcription elongation complex > component ELP2 (1):
Zosma01g11250

RNA biosynthesis > RNA polymerase II-dependent transcription > transcription elongation > ELONGATOR transcription elongation complex > component ELP3 (1):
Zosma03g15490

RNA biosynthesis > RNA polymerase II-dependent transcription > transcription elongation > ELONGATOR transcription elongation complex > component ELP4 (1):
- Zosma03g16140

RNA biosynthesis > RNA polymerase II-dependent transcription > transcription elongation > ELONGATOR transcription elongation complex > component ELP5 (1):
Zosma05g13660

RNA biosynthesis > RNA polymerase II-dependent transcription > transcription elongation > ELONGATOR transcription elongation complex > component ELP6 (1):
Zosma02g21420

RNA biosynthesis > RNA polymerase II-dependent transcription > transcription elongation > ELONGATOR transcription elongation complex > associated regulatory component DRL1 (1):
Zosma04g16310

Identifier: 15.3.5.2
Parent bin: RNA biosynthesis > RNA polymerase II-dependent transcription > transcription elongation
Child terms with annotated genes: RNA biosynthesis > RNA polymerase II-dependent transcription > transcription elongation > ELONGATOR transcription elongation complex > component ELP1 (1); RNA biosynthesis > RNA polymerase II-dependent transcription > transcription elongation > ELONGATOR transcription elongation complex > component ELP2 (1); RNA biosynthesis > RNA polymerase II-dependent transcription > transcription elongation > ELONGATOR transcription elongation complex > component ELP3 (1); RNA biosynthesis > RNA polymerase II-dependent transcription > transcription elongation > ELONGATOR transcription elongation complex > component ELP4 (1); RNA biosynthesis > RNA polymerase II-dependent transcription > transcription elongation > ELONGATOR transcription elongation complex > component ELP5 (1); RNA biosynthesis > RNA polymerase II-dependent transcription > transcription elongation > ELONGATOR transcription elongation complex > component ELP6 (1); RNA biosynthesis > RNA polymerase II-dependent transcription > transcription elongation > ELONGATOR transcription elongation complex > associated regulatory component DRL1 (1)
